Target: TRIM60
Organism: Homo sapiens
Evidence: text mining, prediction, high-throughput screens or automatic expansion of pathway diagrams; not curated as such by hand
Identifier: Q495X7
Protein name: Tripartite motif-containing protein 60

Text-mined or predicted regulation:
Transcription factors without a cited paper, each regulates transcription of TRIM60: CTCF, FOXA1, HNF4A, TFAP2C [PAZAR, DoRothEA confidence D]